Pathway: Sulfur metabolism - Paenibacillus polymyxa CR1
KEGG pathway ppol00920
Organism: Paenibacillus polymyxa CR1 (Prokaryotes > Bacteria > Bacilli > Paenibacillus)
The steps and any description are KEGG's general ones. This genome's genes are matched to them by orthology.
Class: Metabolism > Energy metabolism

[Cysteine biosynthesis, serine => cysteine (module M00021, complete in this genome)]
1) L-Serine => O-Acetyl-L-serine. L-Serine + Acetyl-CoA <=> O-Acetyl-L-serine + CoA (R00586, EC 2.3.1.30). Catalysed by serine O-acetyltransferase: X809_39025.
2) O-Acetyl-L-serine + Hydrogen sulfide => L-Cysteine. O-Acetyl-L-serine + Hydrogen sulfide <=> L-Cysteine + Acetate (R00897, EC 2.5.1.47). Catalysed by cysteine synthase: X809_04330.

[Assimilatory sulfate reduction, sulfate => H2S (module M00176, partly present)]
1) Sulfate <=> Adenylyl sulfate. ATP + Sulfate <=> Diphosphate + Adenylyl sulfate (R00529, EC 2.7.7.4). Catalysed by sulfate adenylyltransferase: sat (X809_38455).
2) Adenylyl sulfate => 3'-Phosphoadenylyl sulfate. ATP + Adenylyl sulfate <=> ADP + 3'-Phosphoadenylyl sulfate (R00509, EC 2.7.1.25). Catalysed by adenylylsulfate kinase: X809_29355.
3) 3'-Phosphoadenylyl sulfate => Sulfite. Thioredoxin + 3'-Phosphoadenylyl sulfate <=> Thioredoxin disulfide + Sulfite + Adenosine 3',5'-bisphosphate (R02021, EC 1.8.4.8). Catalysed by phosphoadenosine phosphosulfate reductase: X809_38460.
4) Sulfite <=> Hydrogen sulfide. Reaction R00858 or R00859. No gene is listed for this step.

[Further reactions]
- 3'-Phosphoadenylyl sulfate => Adenylyl sulfate. 3'-Phosphoadenylyl sulfate + H2O <=> Adenylyl sulfate + Orthophosphate (R00508, EC 3.1.3.7). Catalysed by bifunctional oligoribonuclease and PAP phosphatase NrnA: X809_10445.
- O-Succinyl-L-homoserine + Hydrogen sulfide => Succinate + L-Homocysteine. O-Succinyl-L-homoserine + Hydrogen sulfide <=> L-Homocysteine + Succinate (R01288, EC 2.5.1.48). Catalysed by cystathionine gamma-synthase: X809_07910.
- L-Homocysteine => Hydrogen sulfide. L-Homocysteine + H2O <=> Hydrogen sulfide + Ammonia + 2-Oxobutanoate (R01283, EC 4.4.1.2). Catalysed by cystathionine gamma-lyase / homocysteine desulfhydrase: X809_11380.
- Thiosulfate => Sulfite. Thiosulfate + Cyanide ion <=> Sulfite + Thiocyanate (R01931, EC 2.8.1.1). Catalysed by thiosulfate/3-mercaptopyruvate sulfurtransferase: X809_33535.
- L-Homoserine => O-Succinyl-L-homoserine. Succinyl-CoA + L-Homoserine <=> CoA + O-Succinyl-L-homoserine (R01777, EC 2.3.1.46). Catalysed by homoserine O-succinyltransferase/O-acetyltransferase: X809_07905.
- Alkanesulfonate => Sulfite. Alkanesulfonate + Reduced FMN + Oxygen <=> Aldehyde + FMN + Sulfite + H2O (R07210, EC 1.14.14.5). Catalysed by FMN reductase: X809_11245.
- Methanesulfonic acid => Sulfite. Methanesulfonic acid + Reduced FMN + Oxygen <=> FMN + Sulfite + H2O + Formaldehyde (R10206, EC 1.14.14.34, 1.14.14.5). Catalysed by FMN reductase: X809_11245.

[Other genes on the map]
- X809_37795: sulfate transporter subunit [K23163]
- X809_37790: sulfate transporter [K02046]
- cysW (X809_37785): sulfate/thiosulfate transporter permease subunit [K02047]
- X809_07045: ABC transporter [K02045; EC 7.3.2.3]

[Modules complete in this genome]
- Cysteine biosynthesis, serine => cysteine (M00021)
